# Glycolysis / Gluconeogenesis - Ancylobacter pratisalsi
KEGG pathway apra00010
Organism: Ancylobacter pratisalsi (Prokaryotes > Bacteria > Alphaproteobacteria > Ancylobacter)
Genes are placed on KEGG's reference pathway by orthology. The organism may not use every step.
Class: Metabolism > Carbohydrate metabolism

[Gluconeogenesis, oxaloacetate => fructose-6P (module M00003, complete in this genome)]
1) Oxaloacetate => Phosphoenolpyruvate. ATP + Oxaloacetate <=> ADP + Phosphoenolpyruvate + CO2 (R00341, EC 4.1.1.49). Catalysed by phosphoenolpyruvate carboxykinase (ATP): G3A50_11975.
2) Phosphoenolpyruvate <=> 2-Phospho-D-glycerate. 2-Phospho-D-glycerate <=> Phosphoenolpyruvate + H2O (R00658, EC 4.2.1.11). Catalysed by enolase 1/2/3: eno (G3A50_19830).
3) 2-Phospho-D-glycerate <=> 3-Phospho-D-glycerate (R01518, EC 5.4.2.11). Catalysed by 2,3-bisphosphoglycerate-dependent phosphoglycerate mutase: G3A50_11205.
4) 3-Phospho-D-glycerate <=> 3-Phospho-D-glyceroyl phosphate. ATP + 3-Phospho-D-glycerate <=> ADP + 3-Phospho-D-glyceroyl phosphate (R01512, EC 2.7.2.3). Catalysed by phosphoglycerate kinase: G3A50_06480.
5) 3-Phospho-D-glyceroyl phosphate <=> D-Glyceraldehyde 3-phosphate. D-Glyceraldehyde 3-phosphate + Orthophosphate + NAD+ <=> 3-Phospho-D-glyceroyl phosphate + NADH + H+ (R01061, EC 1.2.1.12). Catalysed by glyceraldehyde 3-phosphate dehydrogenase (phosphorylating): gap (G3A50_06475).
6) D-Glyceraldehyde 3-phosphate <=> Glycerone phosphate (R01015, EC 5.3.1.1). Catalysed by triosephosphate isomerase (TIM): G3A50_19780.
7) Glycerone phosphate + D-Glyceraldehyde 3-phosphate <=> D-Fructose 1,6-bisphosphate. D-Fructose 1,6-bisphosphate <=> Glycerone phosphate + D-Glyceraldehyde 3-phosphate (R01068, EC 4.1.2.13). Catalysed by fructose-bisphosphate aldolase, class I: G3A50_06485; fructose-bisphosphate aldolase, class II: G3A50_07770.
8) D-Fructose 1,6-bisphosphate => D-Fructose 6-phosphate. D-Fructose 1,6-bisphosphate + H2O <=> D-Fructose 6-phosphate + Orthophosphate (R00762, EC 3.1.3.11). Catalysed by fructose-1,6-bisphosphatase I: G3A50_07785; fructose-1,6-bisphosphatase II / sedoheptulose-1,7-bisphosphatase: glpX (G3A50_01105).

[Pyruvate oxidation, pyruvate => acetyl-CoA (module M00307, complete in this genome)]
1) Pyruvate + Thiamin diphosphate => 2-(alpha-Hydroxyethyl)thiamine diphosphate. Pyruvate + Thiamin diphosphate <=> 2-(alpha-Hydroxyethyl)thiamine diphosphate + CO2 (R00014, EC 1.2.4.1). Catalysed by pyruvate dehydrogenase E1 component subunit alpha: pdhA (G3A50_19845); pyruvate dehydrogenase E1 component subunit beta: G3A50_19855; pyruvate dehydrogenase E1 component: G3A50_06950.
2) 2-(alpha-Hydroxyethyl)thiamine diphosphate + Enzyme N6-(lipoyl)lysine <=> [Dihydrolipoyllysine-residue acetyltransferase] S-acetyldihydrolipoyllysine + Thiamin diphosphate (R03270, EC 1.2.4.1). Catalysed by pyruvate dehydrogenase E1 component subunit alpha: pdhA; pyruvate dehydrogenase E1 component subunit beta: G3A50_19855; pyruvate dehydrogenase E1 component: G3A50_06950.
3) [Dihydrolipoyllysine-residue acetyltransferase] S-acetyldihydrolipoyllysine <=> Acetyl-CoA + Enzyme N6-(dihydrolipoyl)lysine. Acetyl-CoA + Enzyme N6-(dihydrolipoyl)lysine <=> CoA + [Dihydrolipoyllysine-residue acetyltransferase] S-acetyldihydrolipoyllysine (R02569, EC 2.3.1.12). Catalysed by pyruvate dehydrogenase E2 component (dihydrolipoyllysine-residue acetyltransferase): G3A50_19860.
- Alternative to steps 1-3: Pyruvate => Acetyl-CoA. Pyruvate + CoA + NAD+ <=> Acetyl-CoA + CO2 + NADH + H+ (R00209, EC 1.2.1.104). Catalysed by pyruvate dehydrogenase E1 component subunit alpha: pdhA; pyruvate dehydrogenase E1 component subunit beta: G3A50_19855; pyruvate dehydrogenase E1 component: G3A50_06950; dihydrolipoyl dehydrogenase: G3A50_15000, lpdA (G3A50_19865); pyruvate dehydrogenase E2 component (dihydrolipoyllysine-residue acetyltransferase): G3A50_19860.
4) Enzyme N6-(dihydrolipoyl)lysine <=> Enzyme N6-(lipoyl)lysine. Enzyme N6-(dihydrolipoyl)lysine + NAD+ <=> Enzyme N6-(lipoyl)lysine + NADH + H+ (R07618, EC 1.8.1.4). Catalysed by dihydrolipoyl dehydrogenase: G3A50_15000, lpdA.

[Glycolysis (Embden-Meyerhof pathway), glucose => pyruvate (module M00001, partly present)]
1) alpha-D-Glucose => alpha-D-Glucose 6-phosphate. ATP + alpha-D-Glucose <=> ADP + alpha-D-Glucose 6-phosphate (R01786, EC 2.7.1.2). Catalysed by glucokinase: G3A50_05780. Alternatively: Polyphosphate + alpha-D-Glucose <=> Polyphosphate + alpha-D-Glucose 6-phosphate (R02189, EC 2.7.1.63). Catalysed by polyphosphate glucokinase: G3A50_11810.
2) alpha-D-Glucose 6-phosphate <=> D-Fructose 6-phosphate (R13199, EC 5.3.1.9). Catalysed by glucose-6-phosphate isomerase: pgi (G3A50_18200).
3) D-Fructose 6-phosphate => D-Fructose 1,6-bisphosphate. Reaction R00756 or R05805. No gene is listed for this step.
4) D-Fructose 1,6-bisphosphate <=> Glycerone phosphate + D-Glyceraldehyde 3-phosphate. Reaction R01068 (G3A50_06485, G3A50_07770), as in step 7 of module M00003.
5) Glycerone phosphate <=> D-Glyceraldehyde 3-phosphate. Reaction R01015 (G3A50_19780), as in step 6 of module M00003.
6) D-Glyceraldehyde 3-phosphate <=> 3-Phospho-D-glyceroyl phosphate. Reaction R01061 (gap), as in step 5 of module M00003.
7) 3-Phospho-D-glyceroyl phosphate <=> 3-Phospho-D-glycerate. Reaction R01512 (G3A50_06480), as in step 4 of module M00003.
8) 3-Phospho-D-glycerate <=> 2-Phospho-D-glycerate. Reaction R01518 (G3A50_11205), as in step 3 of module M00003.
9) 2-Phospho-D-glycerate <=> Phosphoenolpyruvate. Reaction R00658 (eno), as in step 2 of module M00003.
10) Phosphoenolpyruvate => Pyruvate. ATP + Pyruvate <=> ADP + Phosphoenolpyruvate (R00200, EC 2.7.1.40). Catalysed by pyruvate kinase: pyk (G3A50_06925).

[Further reactions]
- alpha-D-Glucose <=> beta-D-Glucose (R01602, EC 5.1.3.3). Catalysed by aldose 1-epimerase: G3A50_11615.
- beta-D-Glucose => beta-D-Glucose 6-phosphate. ATP + beta-D-Glucose <=> ADP + beta-D-Glucose 6-phosphate (R01600, EC 2.7.1.2). Catalysed by glucokinase: G3A50_05780.
- beta-D-Glucose => beta-D-Glucose 6-phosphate. Polyphosphate + beta-D-Glucose <=> Polyphosphate + beta-D-Glucose 6-phosphate (R02187, EC 2.7.1.63). Catalysed by polyphosphate glucokinase: G3A50_11810.
- alpha-D-Glucose 6-phosphate <=> beta-D-Glucose 6-phosphate (R02739, EC 5.3.1.9). Catalysed by glucose-6-phosphate isomerase: pgi.
- alpha-D-Glucose 6-phosphate <=> beta-D-Fructose 6-phosphate (R02740, EC 5.3.1.9). Catalysed by glucose-6-phosphate isomerase: pgi.
- Pyruvate <=> Phosphoenolpyruvate. ATP + Pyruvate + Orthophosphate <=> AMP + Phosphoenolpyruvate + Diphosphate (R00206, EC 2.7.9.1). Catalysed by pyruvate, orthophosphate dikinase: G3A50_08920.
- Acetate => Acetyl-CoA. ATP + Acetate + CoA <=> AMP + Diphosphate + Acetyl-CoA (R00235, EC 6.2.1.1). Catalysed by acetyl-CoA synthetase: acs (G3A50_05750).
- Acetaldehyde <=> Acetate. Acetaldehyde + NAD+ + H2O <=> Acetate + NADH + H+ (R00710, EC 1.2.1.3). Catalysed by aldehyde dehydrogenase (NAD+): G3A50_13020, G3A50_21190.
- Acetaldehyde <=> Acetate. Acetaldehyde + NADP+ + H2O <=> Acetate + NADPH + H+ (R00711, EC 1.2.1.-). Catalysed by aldehyde dehydrogenase: G3A50_02600.
- Ethanol <=> Acetaldehyde. Ethanol + NADP+ <=> Acetaldehyde + NADPH + H+ (R00746, EC 1.1.1.2). Catalysed by alcohol dehydrogenase (NADP+): G3A50_12450, G3A50_14125.
- Ethanol <=> Acetaldehyde. Ethanol + NAD+ <=> Acetaldehyde + NADH + H+ (R00754, EC 1.1.1.1). Catalysed by S-(hydroxymethyl)glutathione dehydrogenase / alcohol dehydrogenase: G3A50_03980, G3A50_08350; alcohol dehydrogenase, propanol-preferring: adhP (G3A50_07080), G3A50_07085.
- D-Glucose 1-phosphate => alpha-D-Glucose. D-Glucose 1-phosphate + H2O <=> alpha-D-Glucose + Orthophosphate (R00947, EC 3.1.3.10). Catalysed by glucose-1-phosphatase: G3A50_15820.
- D-Glucose 1-phosphate <=> alpha-D-Glucose 6-phosphate (R00959, EC 5.4.2.2). Catalysed by phosphoglucomutase: G3A50_18205; phosphomannomutase / phosphoglucomutase: G3A50_19485.
- Ethanol <=> Acetaldehyde. Ethanol + 2 Ferricytochrome cL <=> Acetaldehyde + 2 Ferrocytochrome cL + 2 H+ (R09127, EC 1.1.2.7). Catalysed by methanol dehydrogenase (cytochrome c) subunit 1: G3A50_20130; methanol dehydrogenase (cytochrome c) subunit 2: G3A50_20145.

[Modules complete in this genome]
- Glycolysis, core module involving three-carbon compounds (M00002)
- Gluconeogenesis, oxaloacetate => fructose-6P (M00003)
- Pyruvate oxidation, pyruvate => acetyl-CoA (M00307)
